Clusters of the STRING functional association network
Organism: Acidithiobacillus thiooxidans

Mixed, incl. Regulation of cell cycle, and NusB family: minE, minD, minC, Unknown-6, smg, def, fmt, rsmB, A6P07_16665, zraS_2, zraR_5
Mixed, incl. NusB family, and Formyl transferase: def, fmt, rsmB, A6P07_16665, zraS_2, zraR_5
Regulation of cell cycle, and ATP binding protein MinD/FleN: minE, minD, minC, Unknown-6, smg
Mixed, incl. Vanillyl-alcohol oxidase, C-terminal subdomain 2, and 4Fe-4S binding domain: gph_2, xfp, GCA_002079865_02998, GlcD-2, glcE, lutA
Mixed, incl. tRNA threonylcarbamoyladenosine modification, and Acetyltransferase (GNAT) family: A6P07_06000, tsaD, A6M23_17710, GCA_002079865_00520, tsaC_1, GCA_002079865_02702, tsaE, tsaB, rimI, A6M23_09340, A6M23_09335
Gcp-like domain, and TPR repeat: A6P07_06000, tsaD, A6M23_17710, tsaE, tsaB
Mostly uncharacterized, incl. rRNA processing, and Armadillo-type fold: GCA_002079865_00227, GCA_002079865_00228, rsmI, dusA, GCA_002079865_01639, A6P07_19125, A6P07_19130, aroQ1, prmA, A6P07_19155, fis, A6M23_01780, A6M23_01785, tadA, dgt, rsmE
Mixed, incl. Methyltransferase small domain, and DNA packaging complex: dusA, aroQ1, prmA, A6P07_19155, fis, rsmE
Mixed, incl. MafB19-like deaminase, and RNA 2-O-methyltransferase activity: GCA_002079865_00227, GCA_002079865_00228, rsmI, A6M23_01780, A6M23_01785, tadA, dgt
Mixed, incl. Heavy metal-associated domain, HMA, and Cation efflux family: GCA_002079865_00018, GCA_002079865_00019, A6P07_08750, copA, A6M23_06870, A6M23_06865, A6M23_06185, merP_1, merA_1, A6M23_04715, arsC, A6M23_04725, arsB, cueO, mprA, GCA_002079865_01518, ricR, merR_1, merC, actP_1, bigR_1, arsH, actP_2, GCA_002079865_02335, gpm2, czcD, A6M23_09865, Mtp2, frmR, zitB, merR_2, MerT, merP_2, merA_2, hmrR, A6P07_08745, GCA_002079865_04035
Mixed, incl. Heavy metal-associated domain, HMA, and Cation efflux family: GCA_002079865_00018, GCA_002079865_00019, A6P07_08750, copA, A6M23_06870, A6M23_06865, A6M23_06185, merP_1, merA_1, A6M23_04715, arsC, A6M23_04725, arsB, GCA_002079865_01518, ricR, merR_1, merC, actP_1, arsH, czcD, A6M23_09865, frmR, zitB, merR_2, MerT, merP_2, merA_2, hmrR, A6P07_08745, GCA_002079865_04035
Mixed, incl. Heavy metal-associated domain, HMA, and Response to mercury ion: GCA_002079865_00018, GCA_002079865_00019, A6P07_08750, copA, A6M23_06870, A6M23_06865, A6M23_06185, merP_1, merA_1, A6M23_04715, arsC, A6M23_04725, arsB, GCA_002079865_01518, ricR, merR_1, merC, actP_1, arsH, frmR, zitB, merR_2, MerT, merP_2, merA_2
Mixed, incl. Heavy-metal-associated domain, and Response to mercury ion: A6M23_06185, merP_1, merA_1, A6M23_04715, arsC, A6M23_04725, arsB, merR_1, merC, arsH, merR_2, MerT, merP_2, merA_2
Response to mercury ion, and Mercury: merR_1, merC, merR_2, MerT, merP_2, merA_2
Blockage of phagosome acidification, and Flavoprotein-like superfamily: A6M23_04715, arsC, A6M23_04725, arsB, arsH
Mixed, incl. Heavy-metal-associated, conserved site, and Metal-sensitive transcriptional repressor: GCA_002079865_00019, A6P07_08750, copA, A6M23_06870, A6M23_06865, GCA_002079865_01518, ricR, actP_1, frmR, zitB
Heavy-metal-associated, conserved site, and Glutaredoxin: GCA_002079865_00019, A6P07_08750, copA, A6M23_06865, actP_1
Mixed, incl. Organic hydroxy compound metabolic process, and Queuosine metabolic process: GCA_002079865_00092, gloB, gloA, A6M23_08530, glpE_1, lnt, corC_1, ybeY, YbeZ, miaB, A6P07_02320, A6M23_19600, A6M23_19585, truA, A6M23_19535, corC_2, queA, tgt, yajC, secD, secF, glpE_2, A6P07_16955, queC, blh, queF, moeZ_1, gloC_2, A6P07_05310, queH, A6M23_15930, swrC, A6M23_09260, glpE_3, grxC, trxC_2
Mixed, incl. Rhodanese Homology Domain, and Metallo-beta-lactamase superfamily: GCA_002079865_00092, gloB, gloA, A6M23_08530, glpE_1, lnt, corC_1, ybeY, YbeZ, miaB, A6P07_02320, glpE_2, A6P07_16955, blh, moeZ_1, gloC_2, A6P07_05310, swrC, A6M23_09260, glpE_3, grxC, trxC_2
Mixed, incl. Rhodanese Homology Domain, and Persulfide dioxygenase-like, MBL-fold metallo-hydrolase domain: GCA_002079865_00092, glpE_1, lnt, corC_1, ybeY, YbeZ, miaB, glpE_2, A6P07_16955, blh, moeZ_1, swrC, A6M23_09260, glpE_3, grxC, trxC_2
Mixed, incl. Rhodanese Homology Domain, and Persulfide dioxygenase-like, MBL-fold metallo-hydrolase domain: GCA_002079865_00092, glpE_1, lnt, corC_1, ybeY, YbeZ, miaB, glpE_2, A6P07_16955, blh, moeZ_1
Rhodanese Homology Domain, and Persulfide dioxygenase-like, MBL-fold metallo-hydrolase domain: GCA_002079865_00092, glpE_1, glpE_2, A6P07_16955, blh
Mixed, incl. TRAM domain, and PhoH-like protein: lnt, corC_1, ybeY, YbeZ, miaB
Mixed, incl. Glutaredoxin subgroup, and Protein of unknown function (DUF2892): swrC, A6M23_09260, glpE_3, grxC, trxC_2
Ketone catabolic process, and Protein of unknown function (DUF2892): gloB, gloA, A6M23_08530, gloC_2, A6P07_05310
Mixed, incl. Queuosine metabolic process, and SecD/SecF GG Motif: A6M23_19600, A6M23_19585, truA, A6M23_19535, corC_2, queA, tgt, yajC, secD, secF, queC, queF, queH, A6M23_15930
SecD/SecF GG Motif, and Queuosine biosynthesis: corC_2, queA, tgt, yajC, secD, secF
Mixed, incl. Cysteine and methionine metabolism, and Purine-nucleoside phosphorylase activity: rluD, yfiH, mtnD, mtnW, mtnX, mtnB, A6M23_12170, def1, GCA_002079865_00850, rppH, nudJ, rsuA, aguA, A6M23_07015, gadC, mtnA, cbbZC, mtaD, mltB, mepH_1, A6M23_18425, A6M23_18440, A6M23_18445, speH, speE_1, rpoS_5, pcm_2, A6M23_05615, speE_2, CPA
Mixed, incl. Cysteine and methionine metabolism, and Purine-nucleoside phosphorylase activity: rluD, yfiH, mtnD, mtnW, mtnX, mtnB, A6M23_12170, def1, GCA_002079865_00850, rppH, nudJ, rsuA, aguA, mtnA, cbbZC, mtaD, mltB, mepH_1, A6M23_18425, A6M23_18440, A6M23_18445, speH, speE_1, speE_2, CPA
Mixed, incl. Cysteine and methionine metabolism, and NUDIX domain: rluD, yfiH, mtnD, mtnW, mtnX, mtnB, A6M23_12170, def1, GCA_002079865_00850, rppH, nudJ, rsuA, aguA, mtnA, speH, speE_1, speE_2, CPA
Amino acid salvage, and Peptide deformylase: mtnD, mtnW, mtnX, A6M23_12170, def1
Polyamine metabolic process, and LexA-binding, inner membrane-associated putative hydrolase: GCA_002079865_00850, aguA, speH, speE_1, speE_2, CPA
Mixed, incl. NlpC/P60 family, and Phosphorylase superfamily: cbbZC, mtaD, mltB, mepH_1, A6M23_18425
Mixed, incl. RNA polymerase sigma-70 region 1.2, and Domain of unknown function DUF4124: A6M23_07015, gadC, rpoS_5, pcm_2, A6M23_05615
Mixed, incl. Glycerophospholipid metabolism, and Ubiquinone metabolic process: plsY, gpsA, rsmA_1, ubiC, ubiA, psd, pcs, pld, ubiX, ubiG_1, dgkA, arfA_2, ubiB, lapA, ubiE_2, ratA, clsA_1, A6P07_19175, plcN_1, coq7, plsC_2, clsA_2, plsX, plcN_2, menG_2, Lpat1, glyS, glyQ, A6M23_01595, A6M23_01590, Mth_765, A6M23_01580, A6M23_01575, A6M23_01570, A6M23_09325, ubiI, ubiH, yjjV, tcdA, A6M23_09300, A6M23_09295, ubiD, bigR_2
Glycerophospholipid metabolism, and glycyl-tRNA aminoacylation: plsY, gpsA, rsmA_1, psd, pcs, pld, dgkA, clsA_1, plcN_1, plsC_2, clsA_2, plsX, plcN_2, menG_2, Lpat1, glyS, glyQ, A6M23_01595, A6M23_01590, Mth_765, A6M23_01580, A6M23_01575, A6M23_01570, A6M23_09295
Glycerophospholipid metabolism: plsY, gpsA, rsmA_1, psd, pcs, pld, dgkA, clsA_1, plcN_1, plsC_2, clsA_2, plsX, plcN_2, menG_2, Lpat1
Glycerophospholipid metabolism: rsmA_1, psd, pcs, clsA_1, plcN_1, clsA_2, plcN_2, menG_2
Glycerolipid metabolism, and glycerol-3-phosphate dehydrogenase complex: plsY, gpsA, pld, dgkA, plsC_2, plsX, Lpat1
Regulation of localization, and Molecular adaptor activity: A6M23_01595, A6M23_01590, Mth_765, A6M23_01580, A6M23_09295
